heme b biosynthesis I (aerobic)

Organism: Olea europaea var. sylvestris
Source: Oeuropaea_sylvestrisCyc enzyme list, placed on PMN pathways by enzyme name (computationally predicted pathway/genome database)

Reaction steps:
1. uroporphyrinogen-III + 4 H+ => coproporphyrinogen III + 4 CO2 (EC 4.1.1.37; UROGENDECARBOX-RXN)
   enzyme: uroporphyrinogen decarboxylase, encoded by Oeu061357.2, Oeu043145.1
2. coproporphyrinogen III + dioxygen + 2 H+ => protoporphyrinogen IX + 2 CO2 + 2 H2O (EC 1.3.3.3; RXN0-1461)
   enzyme: coproporphyrinogen III oxidase, encoded by Oeu008990.3, Oeu008737.1
3. protoporphyrinogen IX + 3 dioxygen => protoporphyrin IX + 3 hydrogen peroxide (EC 1.3.3.4; PROTOPORGENOXI-RXN)
   enzyme: protoporphyrinogen oxidase, encoded by Oeu011952.2, Oeu052589.3
4. protoporphyrin IX + Fe2+ => protoheme + 2 H+ (EC 4.98.1.1; PROTOHEMEFERROCHELAT-RXN; location: periplasm (sensu Gram-negative Bacteria), cytosol)
   enzyme: ferrochelatase, encoded by Oeu053135.2, Oeu034383.2, Oeu036344.1

Genes (9): Oeu061357.2, Oeu043145.1, Oeu008990.3, Oeu008737.1, Oeu011952.2, Oeu052589.3, Oeu053135.2, Oeu034383.2, Oeu036344.1

Identifier: HEME-BIOSYNTHESIS-II
Pathway class: Heme b Biosynthesis
Part of: superpathay of heme b biosynthesis from glutamate
Linked pathways: heme b -> protoheme + (2E,6E)-farnesyl diphosphate + H2O => ferroheme o + diphosphate; uroporphyrinogen-III -> tetrapyrrole biosynthesis I (from glutamate)
Evidence in the reference record: experimental

Summary (from the reference record of this pathway):
General background: Heme (protoheme, heme b) is an iron-containing prosthetic group found in many essential proteins including cytochromes and heme-containing globins. It is a porphyrin member of the cyclic tetrapyrroles. It is biosynthesized as protoheme, but different derivatives of protoheme can be formed that differ in modifications to the porphyrin ring, including how it is bound to the protein, such as for instance in heme o or heme d. The protoheme biosynthetic pathway shown here for plants is generally found in archae and some bacteria (including ECOLI) [PMID 13680202] [PMID 12177321] [PMID 16093570]. In all these organisms the tetrapyrrole biosynthesis pathway starts with glutamate (see tetrapyrrole biosynthesis I (from glutamate)). Plants biosynthesize heme and compounds derived from heme via glutamate for various biological functions such as photosynthetic and respiratory cytochromes (energy transduction), oxidases (catalase, peroxidase) employed for scavenging reactive oxygen species (ROS), hemoglobin including leghemoglobin (oxygen homeostasis) and cytochrome P450 for the production of specialized (secondary) metabolites [PMID 17416636]. There is a similar pathway for the biosynthesis of heme in E.coli and several other species of bacteria. However, it includes an enzyme, anaerobic coproporphyrinogen III oxidase (EC 1.3.99.22), that can catalyze the transition from coproporphyrinogen III to protoporphyrinogen IX without the need for molecular oxygen. This enzyme is found in many bacteria, but does not appear to be present in archaea or eukarya (the only reference for the enzyme in a eukaryote is in the organism Tetrahymena thermophila, but this finding is based on sequence analysis alone, and has not been verified biochemically) [PMID 12114526]. About the pathway: There are several branchpoints along the way from glutamate to heme that give rise to various other essential, structural related compounds of heme. One branch point at uroporphyrinogen-III leads to biosynthesis of siroheme (see siroheme biosynthesis), a heme-like prosthetic group that is found in only two but indispensable plant enzymes, sulfite and nitrite reductases [PMID 9006913]. A second branch point at protoporphyrin IX leads to biosynthesis of chlorophyll in plants (see 3,8-divinyl-chlorophyllide a biosynthesis I (aerobic, light-dependent)) and bacteriochlorophyll in photosynthetic bacteria. Two enzymes at that branchpoint, i.e. ferrochelatase [PMID 17416636] and Mg-chelatase decide whether protoporphyrin IX is channeled towards Mg-containing chlorophyllides or Fe-containing hemes. The two ferrochelatases (FC1 and FC2) found in Arabidopsis thaliana have been identified and characterized. The difference in expression pattern and localization between the two ferrochelatases has been interpreted as a division of the corresponding function. FC1 has been shown to be co-expressed with the entry enzyme of the tetrapyrrole biosynthesis I (from glutamate), i.e. glutamyl-tRNA reductase (HEMA2) and is involved under normal conditions in heme biosynthesis in non-photosynthetic tissues. However, under oxidative stress, FC1 together with HEMA2 is induced in photosynthetic tissues and contributes to heme supply for defensive hemoproteins such as cytochrome P450's. The other cooperative pair, i.e. FC2 and HEMA1 is involved under normal conditions in heme biosynthesis in photosynthetic tissues [PMID 17416636]. Two more enzymes involved in the heme biosynthesis have been characterized in Arabidopsis thaliana so far. Coproporphyrinogen III oxidase, which forms protoporphyrinogen IX by oxidative decarboxylation and protoporphyrinogen oxidase generating protoporphyrin IX the aforementioned branchpoint compound of the pathway [PMID 8982084].
